Organism: Eurystomus gularis. Proteins placed by automatic annotation (unreviewed entries).

Member: L-serine-phosphatidylethanolamine phosphatidyltransferase (EC 2.7.8.29). Genes: Ptdss1_1 (EURGUL_R12061, A0A7L4D707)
  a 1,2-diacyl-sn-glycero-3-phosphoethanolamine + L-serine = a 1,2-diacyl-sn-glycero-3-phospho-L-serine + ethanolamine [RHEA:27606]
  1-octadecanoyl-2-(4Z,7Z,10Z,13Z,16Z,19Z-docosahexaenoyl)-sn-glycero-3-phosphoethanolamine + L-serine = 1-octadecanoyl-2-(4Z,7Z,10Z,13Z,16Z,19Z-docosahexaenoyl)-sn-glycero-3-phosphoserine + ethanolamine [RHEA:41492]
  1-(1Z-octadecenyl)-2-(5Z,8Z,11Z,14Z- eicosatetraenoyl)-sn-glycero-3-phosphoethanolamine + L-serine = 1-(1Z-octadecenyl)-2-(5Z,8Z,11Z,14Z-eicosatetraenoyl)-sn-glycero-3-phospho-L-serine + ethanolamine [RHEA:41604]
  1-octadecanoyl-2-(9Z-octadecenoyl)-sn-glycero-3-phosphoethanolamine + L-serine = 1-octadecanoyl-2-(9Z-octadecenoyl)-sn-glycero-3-phospho-L-serine + ethanolamine [RHEA:40795]
  1-hexadecanoyl-2-(9Z-octadecenoyl)-sn-glycero-3-phosphoethanolamine + L-serine = 1-hexadecanoyl-2-(9Z-octadecenoyl)-sn-glycero-3-phospho-L-serine + ethanolamine [RHEA:41484]
  1-octadecanoyl-2-(5Z,8Z,11Z,14Z)-eicosatetraenoyl-sn-glycero-3-phosphoethanolamine + L-serine = 1-octadecanoyl-2-(5Z,8Z,11Z,14Z)-eicosatetraenoyl-sn-glycero-3-phosphoserine + ethanolamine [RHEA:41500]
  1-(1Z-octadecenyl)-2-(4Z,7Z,10Z,13Z,16Z,19Z-docosahexaenoyl)-sn-glycero-3-phosphoethanolamine + L-serine = 1-(1Z-octadecenyl)-2-(4Z,7Z,10Z,13Z,16Z,19Z-docosahexaenoyl)-sn-glycero-3-phospho-L-serine + ethanolamine [RHEA:41496]
  1-(1Z-octadecenyl)-2-(9Z-octadecenoyl)-sn-glycero-3-phosphoethanolamine + L-serine = 1-(1Z-octadecenyl)-2-(9Z-octadecenoyl)-sn-glycero-3-phospho-L-serine + ethanolamine [RHEA:41600]
  1-hexadecanoyl-2-(4Z,7Z,10Z,13Z,16Z,19Z-docosahexaenoyl)-sn-glycero-3-phosphoethanolamine + L-serine = 1-hexadecanoyl-2-(4Z,7Z,10Z,13Z,16Z,19Z-docosahexaenoyl)-sn-glycero-3-phosphoserine + ethanolamine [RHEA:41488]
Member: L-serine-phosphatidylethanolamine phosphatidyltransferase (EC 2.7.8.29). Genes: Ptdss1_0 (EURGUL_R14343, A0A7L4D3N9)
  a 1,2-diacyl-sn-glycero-3-phosphoethanolamine + L-serine = a 1,2-diacyl-sn-glycero-3-phospho-L-serine + ethanolamine [RHEA:27606]
  a 1,2-diacyl-sn-glycero-3-phosphocholine + L-serine = a 1,2-diacyl-sn-glycero-3-phospho-L-serine + choline [RHEA:45088]

Pathway: phosphatidylserine biosynthesis (phospholipid metabolism) in Eurystomus gularis.
